A KEGG organism pathway
Organism: Glutamicibacter mishrai (Prokaryotes > Bacteria > Actinomycetota > Glutamicibacter)
Genes are placed on KEGG's reference pathway by orthology. The organism may not use every step.
Only part of this genome's gene assignments is listed here.

[Reaction sequence 1]
1) L-Glutamyl-tRNA(Glu) => (S)-4-Amino-5-oxopentanoate. L-Glutamyl-tRNA(Glu) + NADPH + H+ <=> (S)-4-Amino-5-oxopentanoate + tRNA(Glu) + NADP+ (R04109, EC 1.2.1.70). Catalysed by glutamyl-tRNA reductase: NMP99_10995.
2) (S)-4-Amino-5-oxopentanoate => 5-Aminolevulinate. 5-Aminolevulinate <=> (S)-4-Amino-5-oxopentanoate (R02272, EC 5.4.3.8). Catalysed by glutamate-1-semialdehyde 2,1-aminomutase: hemL (NMP99_10955).
3) 5-Aminolevulinate => Porphobilinogen. 2 5-Aminolevulinate <=> Porphobilinogen + 2 H2O (R00036, EC 4.2.1.24). Catalysed by porphobilinogen synthase: hemB (NMP99_10960).
4) Porphobilinogen => Hydroxymethylbilane. 4 Porphobilinogen + H2O <=> Hydroxymethylbilane + 4 Ammonia (R00084, EC 2.5.1.61). Catalysed by hydroxymethylbilane synthase: hemC (NMP99_10970).
5) Hydroxymethylbilane => Uroporphyrinogen III. Hydroxymethylbilane <=> Uroporphyrinogen III + H2O (R03165, EC 4.2.1.75). Catalysed by uroporphyrinogen-III synthase: NMP99_14045.
6) Uroporphyrinogen III => Precorrin 2. 2 S-Adenosyl-L-methionine + Uroporphyrinogen III <=> 2 S-Adenosyl-L-homocysteine + Precorrin 2 (R03194, EC 2.1.1.107). Catalysed by uroporphyrin-III C-methyltransferase / precorrin-2 dehydrogenase / sirohydrochlorin ferrochelatase: cobA (NMP99_14040); uroporphyrin-III C-methyltransferase: cobA (NMP99_09465).
7) Precorrin 2 => Sirohydrochlorin. Precorrin 2 + NAD+ <=> Sirohydrochlorin + NADH + H+ (R03947, EC 1.3.1.76). Catalysed by uroporphyrin-III C-methyltransferase / precorrin-2 dehydrogenase / sirohydrochlorin ferrochelatase: cobA.
8) Sirohydrochlorin => Siroheme. Siroheme + 2 H+ <=> Fe2+ + Sirohydrochlorin (R02864, EC 4.99.1.4). Catalysed by uroporphyrin-III C-methyltransferase / precorrin-2 dehydrogenase / sirohydrochlorin ferrochelatase: cobA.

[Reaction sequence 2 (genes listed for only part of it)]
1) L-Glutamate => L-Glutamyl-tRNA(Glu). tRNA(Glu) + L-Glutamate + ATP <=> L-Glutamyl-tRNA(Glu) + Diphosphate + AMP (R05578, EC 6.1.1.17). Catalysed by glutamyl-tRNA synthetase: gluQRS (NMP99_01845), gltX (NMP99_07425).
2) L-Glutamyl-tRNA(Glu) => (S)-4-Amino-5-oxopentanoate. Reaction R04109 (NMP99_10995), as in step 1 of reaction sequence 1.
3) (S)-4-Amino-5-oxopentanoate => 5-Aminolevulinate. Reaction R02272 (hemL), as in step 2 of reaction sequence 1.
4) 5-Aminolevulinate => Porphobilinogen. Reaction R00036 (hemB), as in step 3 of reaction sequence 1.
5) Porphobilinogen => Hydroxymethylbilane. Reaction R00084 (hemC), as in step 4 of reaction sequence 1.
6) Hydroxymethylbilane => Uroporphyrinogen III. Reaction R03165 (NMP99_14045), as in step 5 of reaction sequence 1.
7) Uroporphyrinogen III => Coproporphyrinogen III. Uroporphyrinogen III <=> Coproporphyrinogen III + 4 CO2 (R03197, EC 4.1.1.37). Catalysed by uroporphyrinogen decarboxylase: hemE (NMP99_10990).
8) Coproporphyrinogen III => Protoporphyrinogen IX. Reaction R03220 or R06895.
9) Protoporphyrinogen IX => Protoporphyrin. Protoporphyrinogen IX + 3 Oxygen <=> Protoporphyrin + 3 Hydrogen peroxide (R03222, EC 1.3.3.4). Catalysed by protoporphyrinogen/coproporphyrinogen III oxidase: hemG (NMP99_10985).
10) Protoporphyrin => Heme. Protoporphyrin + Fe2+ <=> Heme + 2 H+ (R00310, EC 4.98.1.1). Catalysed by protoporphyrin/coproporphyrin ferrochelatase: NMP99_01785, NMP99_10975.

[Reaction sequence 3 (genes listed for only part of it)]
1) L-Glutamyl-tRNA(Glu) => (S)-4-Amino-5-oxopentanoate. Reaction R04109 (NMP99_10995), as in step 1 of reaction sequence 1.
2) (S)-4-Amino-5-oxopentanoate => 5-Aminolevulinate. Reaction R02272 (hemL), as in step 2 of reaction sequence 1.
3) 5-Aminolevulinate => Porphobilinogen. Reaction R00036 (hemB), as in step 3 of reaction sequence 1.
4) Porphobilinogen => Hydroxymethylbilane. Reaction R00084 (hemC), as in step 4 of reaction sequence 1.
5) Hydroxymethylbilane => Uroporphyrinogen III. Reaction R03165 (NMP99_14045), as in step 5 of reaction sequence 1.
6) Uroporphyrinogen III => Coproporphyrinogen III. Reaction R03197 (hemE), as in step 7 of reaction sequence 2.
7) Coproporphyrinogen III => Coproporphyrin III. Coproporphyrinogen III + 3 Oxygen <=> Coproporphyrin III + 3 Hydrogen peroxide (R04178, EC 1.3.3.15). Catalysed by protoporphyrinogen/coproporphyrinogen III oxidase: hemG.
8) Coproporphyrin III => Fe-coproporphyrin III. Fe-coproporphyrin III + 2 H+ <=> Coproporphyrin III + Fe2+ (R11329, EC 4.99.1.9). Catalysed by protoporphyrin/coproporphyrin ferrochelatase: NMP99_01785, NMP99_10975.
9) Fe-coproporphyrin III => Heme. Reaction R11522.

[Further reactions]
- Uroporphyrinogen I => Coproporphyrinogen I. Uroporphyrinogen I <=> Coproporphyrinogen I + 4 CO2 (R04972, EC 4.1.1.37). Catalysed by uroporphyrinogen decarboxylase: hemE.
- Heme => Heme O. Heme + H2O + trans,trans-Farnesyl diphosphate <=> Heme O + Diphosphate (R07411, EC 2.5.1.141). Catalysed by heme o synthase: NMP99_09735.
- Heme O => Heme A. Heme O + H2O + 2 Acceptor <=> Heme A + 2 Reduced acceptor (R07412, EC 1.17.99.9). Catalysed by heme a synthase: NMP99_04505, NMP99_09720.

The pathway described above: Porphyrin metabolism - Glutamicibacter mishrai
KEGG pathway gmi00860
Class: Metabolism > Metabolism of cofactors and vitamins

[Modules complete in this genome]
- Siroheme biosynthesis, glutamyl-tRNA => siroheme (M00846)
